UDP-alpha-D-glucuronate biosynthesis in Pontibacter lucknowensis

Class: Nucleotide-sugar biosynthesis. Proteins placed by automatic annotation (unreviewed entries).

Sub-pathway: UDP-alpha-D-glucuronate from UDP-alpha-D-glucose
Step 1 of 1: UDP-glucose 6-dehydrogenase (EC 1.1.1.22). Genes: SAMN05421545_2326 (A0A1N6Y7X6), SAMN05421545_3121 (A0A1N6ZZS9)
  UDP-alpha-D-glucose + 2 NAD(+) + H2O = UDP-alpha-D-glucuronate + 2 NADH + 3 H(+) [RHEA:23596]
